Organism: Archaeoglobus sulfaticallidus PM70-1. Proteins placed by automatic annotation (unreviewed entries).

Sub-pathway: UDP from UMP (UMPK route)
Step 1 of 1: UMP kinase (EC 2.7.4.22). Genes: pyrH (Asulf_01067, N0BDJ6)
  UMP + ATP = UDP + ADP [RHEA:24400]

Sub-pathway: CTP from UDP
Step 2 of 2: CTP synthase (glutamine hydrolyzing) (EC 6.3.4.2). Genes: pyrG (Asulf_00795, N0BJX9)
  UTP + L-glutamine + ATP + H2O = CTP + L-glutamate + ADP + phosphate + 2 H(+) [RHEA:26426]
  L-glutamine + H2O = L-glutamate + NH4(+) [RHEA:15889]
  UTP + NH4(+) + ATP = CTP + ADP + phosphate + 2 H(+) [RHEA:16597]

Pathway: CTP biosynthesis via de novo pathway (pyrimidine metabolism) in Archaeoglobus sulfaticallidus PM70-1.
